A KEGG organism pathway
Organism: Halococcoides cellulosivorans (Prokaryotes > Archaea > Methanobacteriota > Halococcoides)
Derived from the reference map by orthology, which does not show that the pathway is active here.

Reactions
- D-Mannose 6-phosphate <=> D-Mannose 1-phosphate (R01818, EC 5.4.2.8). Catalysed by phosphomannomutase / phosphoglucomutase: glmM (HARCEL1_06115).
- D-Fructose => D-Fructose 6-phosphate. ATP + D-Fructose <=> ADP + D-Fructose 6-phosphate (R00760, EC 2.7.1.4). Catalysed by fructokinase: HARCEL1_00205.
- D-Fructose 1,6-bisphosphate <=> D-Glyceraldehyde 3-phosphate. D-Fructose 1,6-bisphosphate <=> Glycerone phosphate + D-Glyceraldehyde 3-phosphate (R01068, EC 4.1.2.13). Catalysed by fructose-bisphosphate aldolase, class II: HARCEL1_01595; fructose-bisphosphate aldolase / 2-amino-3,7-dideoxy-D-threo-hept-6-ulosonate synthase: HARCEL1_00665.
- D-Glyceraldehyde 3-phosphate <=> Glycerone phosphate (R01015, EC 5.3.1.1). Catalysed by triosephosphate isomerase (TIM): tpiA (HARCEL1_06165).
- D-Fructose 1-phosphate <=> Glycerone phosphate + D-Glyceraldehyde (R02568, EC 4.1.2.13). Catalysed by fructose-bisphosphate aldolase, class II: HARCEL1_01595; fructose-bisphosphate aldolase / 2-amino-3,7-dideoxy-D-threo-hept-6-ulosonate synthase: HARCEL1_00665.
- D-Fructose 1-phosphate => D-Fructose 1,6-bisphosphate. ATP + D-Fructose 1-phosphate <=> ADP + D-Fructose 1,6-bisphosphate (R13203, EC 2.7.1.56). Catalysed by 1-phosphofructokinase: HARCEL1_01600.

The pathway described above: Fructose and mannose metabolism - Halococcoides cellulosivorans
KEGG pathway harc00051
Class: Metabolism > Carbohydrate metabolism
